A KEGG organism pathway
Organism: Woeseia oceani (Prokaryotes > Bacteria > other Gammaproteobacteria > Woeseia)
Derived from the reference map by orthology, which does not show that the pathway is active here.

Reaction sequence 1 (genes listed for only part of it):
(1) Malonyl-[acyl-carrier protein] => Malonyl-[acp] methyl ester. S-Adenosyl-L-methionine + Malonyl-[acyl-carrier protein] <=> S-Adenosyl-L-homocysteine + Malonyl-[acp] methyl ester (R09543, EC 2.1.1.197). Catalysed by malonyl-CoA O-methyltransferase: BA177_17995.
(2) Malonyl-[acp] methyl ester => 3-Ketoglutaryl-[acp] methyl ester. Malonyl-[acp] methyl ester + Malonyl-[acyl-carrier protein] <=> 3-Ketoglutaryl-[acp] methyl ester + CO2 + Acyl-carrier protein (R10115, EC 2.3.1.179, 2.3.1.41). Catalysed by 3-oxoacyl-[acyl-carrier-protein] synthase I: BA177_05430; 3-oxoacyl-[acyl-carrier-protein] synthase II: BA177_09480.
(3) 3-Ketoglutaryl-[acp] methyl ester => 3-Hydroxyglutaryl-[acp] methyl ester. 3-Ketoglutaryl-[acp] methyl ester + NADPH + H+ <=> 3-Hydroxyglutaryl-[acp] methyl ester + NADP+ (R10116, EC 1.1.1.100). Catalysed by 3-oxoacyl-[acyl-carrier protein] reductase: BA177_02685, fabG (BA177_09490), BA177_13190.
(4) 3-Hydroxyglutaryl-[acp] methyl ester => Enoylglutaryl-[acp] methyl ester. 3-Hydroxyglutaryl-[acp] methyl ester <=> Enoylglutaryl-[acp] methyl ester + H2O (R10117, EC 4.2.1.59). Catalysed by 3-hydroxyacyl-[acyl-carrier-protein] dehydratase: BA177_07605.
(5) Enoylglutaryl-[acp] methyl ester => Glutaryl-[acp] methyl ester. Enoylglutaryl-[acp] methyl ester + NADPH + H+ <=> Glutaryl-[acp] methyl ester + NADP+ (R10118, EC 1.3.1.10). Catalysed by enoyl-[acyl-carrier protein] reductase I: BA177_06575.
(6) Glutaryl-[acp] methyl ester => 3-Ketopimeloyl-[acp] methyl ester. Glutaryl-[acp] methyl ester + Malonyl-[acyl-carrier protein] <=> 3-Ketopimeloyl-[acp] methyl ester + CO2 + Acyl-carrier protein (R10119, EC 2.3.1.179, 2.3.1.41). Catalysed by 3-oxoacyl-[acyl-carrier-protein] synthase I: BA177_05430; 3-oxoacyl-[acyl-carrier-protein] synthase II: BA177_09480.
(7) 3-Ketopimeloyl-[acp] methyl ester => 3-Hydroxypimeloyl-[acp] methyl ester. 3-Ketopimeloyl-[acp] methyl ester + NADPH + H+ <=> 3-Hydroxypimeloyl-[acp] methyl ester + NADP+ (R10120, EC 1.1.1.100). Catalysed by 3-oxoacyl-[acyl-carrier protein] reductase: BA177_02685, fabG, BA177_13190.
(8) 3-Hydroxypimeloyl-[acp] methyl ester => Enoylpimeloyl-[acp] methyl ester. 3-Hydroxypimeloyl-[acp] methyl ester <=> Enoylpimeloyl-[acp] methyl ester + H2O (R10121, EC 4.2.1.59). Catalysed by 3-hydroxyacyl-[acyl-carrier-protein] dehydratase: BA177_07605.
(9) Enoylpimeloyl-[acp] methyl ester => Pimeloyl-[acyl-carrier protein] methyl ester. Enoylpimeloyl-[acp] methyl ester + NADPH + H+ <=> Pimeloyl-[acyl-carrier protein] methyl ester + NADP+ (R10122, EC 1.3.1.10). Catalysed by enoyl-[acyl-carrier protein] reductase I: BA177_06575.
(10) Pimeloyl-[acyl-carrier protein] methyl ester => Pimeloyl-[acyl-carrier protein]. Reaction R09725. No gene is listed for this step.

Further reactions:
  Biotin => Biotinyl-5'-AMP. ATP + Biotin <=> Diphosphate + Biotinyl-5'-AMP (R01074, EC 6.3.4.15). Catalysed by BirA family transcriptional regulator, biotin operon repressor / biotin---[acetyl-CoA-carboxylase] ligase: BA177_03705.
  Biotinyl-5'-AMP => Holo-[carboxylase]. Biotinyl-5'-AMP + Apo-[carboxylase] <=> AMP + Holo-[carboxylase] (R05145, EC 6.3.4.15). Catalysed by BirA family transcriptional regulator, biotin operon repressor / biotin---[acetyl-CoA-carboxylase] ligase: BA177_03705.

Name of this pathway: Biotin metabolism - Woeseia oceani
KEGG pathway woc00780
Class: Metabolism > Metabolism of cofactors and vitamins
